Organism: Lactuca sativa
Source: MapMan bin assignment (PLAZA 5.0)

Genes assigned to this bin (2):
- Lsat_1_v5_gn_5_118681
- Lsat_1_v5_gn_7_89100

MapMan bin: Vesicle trafficking > Golgi-ER retrograde trafficking > Coat protein I (COPI) coatomer machinery > coat protein complex > cargo adaptor F-subcomplex > subunit gamma
Identifier: 22.2.1.1.4.2
Parent bin: Vesicle trafficking > Golgi-ER retrograde trafficking > Coat protein I (COPI) coatomer machinery > coat protein complex > cargo adaptor F-subcomplex
